C5-Branched dibasic acid metabolism - Bacillus sp. Y1
KEGG pathway bacq00660
Organism: Bacillus sp. Y1 (Prokaryotes > Bacteria > Bacilli > Bacillus)
Genes are placed on KEGG's reference pathway by orthology. The organism may not use every step.
Class: Metabolism > Carbohydrate metabolism

Reactions:
* (R)-2-Methylmalate <=> 2-Methylmaleate. (R)-2-Methylmalate <=> 2-Methylmaleate + H2O (R03896, EC 4.2.1.35). Catalysed by 3-isopropylmalate/(R)-2-methylmalate dehydratase large subunit: leuC (DOE78_18105); 3-isopropylmalate/(R)-2-methylmalate dehydratase small subunit: leuD (DOE78_18100).
* 2-Methylmaleate <=> D-erythro-3-Methylmalate. 2-Methylmaleate + H2O <=> D-erythro-3-Methylmalate (R03898, EC 4.2.1.35). Catalysed by 3-isopropylmalate/(R)-2-methylmalate dehydratase large subunit: leuC; 3-isopropylmalate/(R)-2-methylmalate dehydratase small subunit: leuD.
* Pyruvate => Parapyruvate. Parapyruvate <=> 2 Pyruvate (R00008, EC 4.1.3.17). Catalysed by 4-hydroxy-4-methyl-2-oxoglutarate aldolase: DOE78_02035.
* Pyruvate => (S)-2-Acetolactate. (S)-2-Acetolactate + CO2 <=> 2 Pyruvate (R00226, EC 2.2.1.6). Catalysed by acetolactate synthase I/II/III large subunit: DOE78_14160, DOE78_18130; acetolactate synthase I/III small subunit: DOE78_18125.
* Itaconate <=> Itaconyl-CoA. ATP + Itaconate + CoA <=> ADP + Orthophosphate + Itaconyl-CoA (R02404, EC 6.2.1.5). Catalysed by succinyl-CoA synthetase alpha subunit: DOE78_08110; succinyl-CoA synthetase beta subunit: DOE78_08105.
